# Protein translocation > nucleus > nuclear pore complex (NPC) > outer ring > scaffold nucleoporin (NUP133)

Organism: Solanum lycopersicum
Source: MapMan bin assignment (MapMan store resource 539)

Genes assigned to this bin (1):
- LOC101253396 (nuclear pore complex protein NUP133)

Identifier: 23.5.1.1.3
Parent bin: Protein translocation > nucleus > nuclear pore complex (NPC) > outer ring
